Glutamine biosynthesis in Gordonibacter urolithinfaciens DSM 27213T

Genome GCF_900199375.1 (Actinomycetota); 3 of 6 orthologous groups present.

- GdhA, Glutamate dehydrogenase (COG0334; EC 1.4.1.2;EC 1.4.1.4): BN3560_RS13635 (WP_087191602.1, 443 aa)
- GlnA, Glutamine synthetase (COG0174; EC 6.3.1.2): BN3560_RS02060 (WP_096226849.1, 447 aa)
- GltD, NADPH-dependent glutamate synthase small chain (COG0493; EC 1.4.1.13): BN3560_RS03755 (WP_194075073.1, 612 aa), BN3560_RS09165 (WP_096227813.1, 495 aa)
Not found in this genome: GltB1 (COG0067), GltB2 (COG0069), GltB3 (COG0070)
